One subsystem of EMBL GEMs Thiorhodococcus drewsii AZ1, a genome-scale metabolic model of Thiorhodococcus drewsii AZ1: 26 reactions and 19 genes.
The model file names no subsystems; reactions are grouped by the subsystem or pathway that their identifiers have in BiGG, VMH, KEGG or MetaCyc, so a group may be only a fragment of its pathway.

reaction | equation | compartment | EC | gene rule | PMID
Acetaldehyde reversible transport | Acetaldehyde [extracellular space] ⇌ Acetaldehyde [cytosol] | several | - | none (spontaneous) | -
L alanine reversible transport via proton symport | L-Alanine [extracellular space] + H+ [extracellular space] ⇌ L-Alanine [cytosol] + H+ [cytosol] | several | - | WP_040844788.1 | -
Alanine-Sodium symporter | L-Alanine [extracellular space] + Sodium [extracellular space] → L-Alanine [cytosol] + Sodium [cytosol] | several | - | WP_040844788.1 | -
D arabinose reversible transport | D Arabinose [extracellular space] ⇌ D Arabinose [cytosol] | several | - | - | -
L arganine reversible transport via proton symport | L-Arginine [extracellular space] + H+ [extracellular space] → L-Arginine [cytosol] + H+ [cytosol] | several | - | WP_007040693.1 | -
Benzoate transport (diffusion) | Benzoate [extracellular space] ⇌ Benzoate [cytosol] | several | - | none (spontaneous) | -
Lysine/Cadaverine antiporter | 1,5-Diaminopentane [cytosol] + H+ [extracellular space] + L-Lysine [extracellular space] → H+ [cytosol] + L-Lysine [cytosol] + 1,5-Diaminopentane [extracellular space] | several | - | - | -
Choline transport via proton symport | Choline [extracellular space] + H+ [extracellular space] ⇌ Choline [cytosol] + H+ [cytosol] | several | - | WP_007040245.1 | -
CO2 transporter via diffusion | CO2 [extracellular space] ⇌ CO2 [cytosol] | several | - | none (spontaneous) | -
Deoxyadenosine transport in via proton symport | Deoxyadenosine [extracellular space] + H+ [extracellular space] → Deoxyadenosine [cytosol] + H+ [cytosol] | several | - | WP_007040140.1 | -
Deoxycytidine transport in via proton symport | Deoxycytidine [extracellular space] + H+ [extracellular space] → Deoxycytidine [cytosol] + H+ [cytosol] | several | - | WP_007040140.1 | -
Deoxyuridine transport in via proton symport | Deoxyuridine [extracellular space] + H+ [extracellular space] → Deoxyuridine [cytosol] + H+ [cytosol] | several | - | WP_007040140.1 | -
Glycine reversible transport via proton symport | Glycine [extracellular space] + H+ [extracellular space] ⇌ Glycine [cytosol] + H+ [cytosol] | several | - | WP_040844788.1 | -
H2O transport via diffusion | H2O [extracellular space] ⇌ H2O [cytosol] | several | - | none (spontaneous) | -
H2St | Hydrogen sulfide [extracellular space] ⇌ Hydrogen sulfide [cytosol] | several | - | none (spontaneous) | -
Potassium reversible transport  via proton symport | H+ [extracellular space] + Potassium [extracellular space] → H+ [cytosol] + Potassium [cytosol] | several | - | WP_007039098.1 or WP_007041194.1 or WP_007042096.1 | -
Sodium proton antiporter  HNA is 11 | Sodium [cytosol] + H+ [extracellular space] → H+ [cytosol] + Sodium [extracellular space] | several | - | WP_007041187.1 or WP_007041191.1 or WP_007042144.1 or WP_007042146.1 or WP_007043014.1 or WP_050984754.1 | -
Ammonia reversible transport | Ammonium [extracellular space] ⇌ Ammonium [cytosol] | several | - | WP_083827410.1 (can also be spontaneous) | -
O2 transport  diffusion | O2 [extracellular space] ⇌ O2 [cytosol] | several | - | none (spontaneous) | -
Phosphate reversible transport via symport | H+ [extracellular space] + Phosphate [extracellular space] ⇌ H+ [cytosol] + Phosphate [cytosol] | several | - | WP_007042784.1 | -
L proline reversible transport via proton symport | H+ [extracellular space] + L-Proline [extracellular space] ⇌ H+ [cytosol] + L-Proline [cytosol] | several | - | WP_007040291.1 or WP_007040699.1 | -
Na+/Proline-L symporter | Sodium [extracellular space] + L-Proline [extracellular space] → Sodium [cytosol] + L-Proline [cytosol] | several | - | WP_007040699.1 | -
Putrescine/ornithine antiporter | Ornithine [cytosol] + Putrescine [extracellular space] ⇌ Putrescine [cytosol] + Ornithine [extracellular space] | several | - | WP_007041278.1 | -
Spermidine transport out via proton antiport | Spermidine [cytosol] + H+ [extracellular space] → H+ [cytosol] + Spermidine [extracellular space] | several | - | WP_007041478.1 | -
Uridine transport in via proton symport | H+ [extracellular space] + Uridine [extracellular space] → H+ [cytosol] + Uridine [cytosol] | several | - | WP_007040140.1 | -
Xanthosine transport in via proton symport | H+ [extracellular space] + Xanthosine [extracellular space] ⇌ H+ [cytosol] + Xanthosine [cytosol] | several | - | - | -

Genes: WP_040844788.1, WP_007040693.1, WP_007040245.1, WP_007040140.1, WP_007039098.1, WP_007041194.1, WP_007042096.1, WP_007041187.1, WP_007041191.1, WP_007042144.1, WP_007042146.1, WP_007043014.1, WP_050984754.1, WP_083827410.1, WP_007042784.1, WP_007040291.1, WP_007040699.1, WP_007041278.1, WP_007041478.1

Subsystem: Transport, extracellular